16S rRNA modification in Pseudoclavibacter Marseille-Q3772

Genome GCF_916618895.1 (Actinomycetota); 11 of 16 orthologous groups present.

- RsmA, 16S rRNA A1518 and A1519 N6-dimethyltransferase RsmA/KsgA/DIM1 (COG0030; EC 2.1.1.182): LG370_RS09320 (WP_225752464.1, 295 aa)
  adenosine(1518)/adenosine(1519) in 16S rRNA + 4 S-adenosyl-L-methionine = N(6)-dimethyladenosine(1518)/N(6)-dimethyladenosine(1519) in 16S rRNA + 4 S-adenosyl-L-homocysteine + 4 H(+)
- RsmB, 16S rRNA C967 or C1407 C5-methylase, RsmB/RsmF family (COG0144; EC 2.1.1.176): LG370_RS02195 (WP_225751205.1, 465 aa)
  cytidine(967) in 16S rRNA + S-adenosyl-L-methionine = 5-methylcytidine(967) in 16S rRNA + S-adenosyl-L-homocysteine + H(+)
- RsmC, 16S rRNA G1207 or 23S rRNA G1835 methylase RsmC/RlmG (COG2813; EC 2.1.1.172;EC 2.1.1.174): LG370_RS03190 (WP_225751378.1, 202 aa), LG370_RS06015 (WP_225751881.1, 355 aa)
  guanosine(1207) in 16S rRNA + S-adenosyl-L-methionine = N(2)-methylguanosine(1207) in 16S rRNA + S-adenosyl-L-homocysteine + H(+); guanosine(1835) in 23S rRNA + S-adenosyl-L-methionine = N(2)-methylguanosine(1835) in 23S rRNA + S-adenosyl-L-homocysteine + H(+)
- RsmD, 16S rRNA G966 N2-methylase RsmD (COG0742; EC 2.1.1.171): LG370_RS04775 (WP_225751655.1, 193 aa)
  guanosine(966) in 16S rRNA + S-adenosyl-L-methionine = N(2)-methylguanosine(966) in 16S rRNA + S-adenosyl-L-homocysteine + H(+)
- RsmE, 16S rRNA U1498 N3-methylase RsmE (COG1385; EC 2.1.1.193): LG370_RS01350 (WP_225751052.1, 250 aa)
  uridine(1498) in 16S rRNA + S-adenosyl-L-methionine = N(3)-methyluridine(1498) in 16S rRNA + S-adenosyl-L-homocysteine + H(+)
- RsmG, 16S rRNA G527 N7-methylase RsmG (COG0357; EC 2.1.1.170): LG370_RS06300 (WP_225752524.1, 224 aa)
  guanosine(527) in 16S rRNA + S-adenosyl-L-methionine = N(7)-methylguanosine(527) in 16S rRNA + S-adenosyl-L-homocysteine
- RmsH, 16S rRNA C1402 N4-methylase RsmH (COG0275; EC 2.1.1.199): LG370_RS02770 (WP_225751306.1, 323 aa)
  cytidine(1402) in 16S rRNA + S-adenosyl-L-methionine = N(4)-methylcytidine(1402) in 16S rRNA + S-adenosyl-L-homocysteine + H(+)
- RsmI, 16S rRNA C1402 (ribose-2'-O) methylase RsmI (COG0313; EC 2.1.1.198): LG370_RS09305 (WP_225752461.1, 280 aa)
  cytidine(1402) in 16S rRNA + S-adenosyl-L-methionine = 2'-O-methylcytidine(1402) in 16S rRNA + S-adenosyl-L-homocysteine + H(+)
- RimM, 16S rRNA maturation factor RimM (COG0806): LG370_RS04560 (WP_225751623.1, 211 aa)
- RsuA, 16S rRNA U516 or 23S rRNA U2605 pseudouridylate synthase RsuA (COG1187; EC 5.4.99.19): LG370_RS02980 (WP_263974026.1, 255 aa)
  uridine(516) in 16S rRNA = pseudouridine(516) in 16S rRNA
- YbeY, 16S rRNA maturation RNase YbeY (COG0319): LG370_RS01365 (WP_225751054.1, 156 aa)
Not found in this genome: IMP4 (COG2136), Nop10 (COG2260), Tsr3 (COG2042), GAR1 (COG3277), RlmE (COG0293)
